RNA processing > mRNA silencing > miRNA pathway > DCL1-HYL1 miRNA biogenesis complex > component SERRATE
Erigeron canadensis, MapMan bin assignment (PLAZA 5.0)

Identifier: 16.9.2.1.3
Parent bin: RNA processing > mRNA silencing > miRNA pathway > DCL1-HYL1 miRNA biogenesis complex

Genes assigned to this bin (1):
- ECA240G0992
